Organism: Actinomadura montaniterrae. Proteins placed by automatic annotation (unreviewed entries).

Sub-pathway: (S)-dihydroorotate from bicarbonate
Step 1 of 3: carbamoyl-phosphate synthase (glutamine-hydrolyzing) (EC 6.3.5.5); glutaminase (EC 3.5.1.2). Genes: carA (F9B16_22205, A0A6L3VVZ5)
  hydrogencarbonate + L-glutamine + 2 ATP + H2O = carbamoyl phosphate + L-glutamate + 2 ADP + phosphate + 2 H(+) [RHEA:18633]
  L-glutamine + H2O = L-glutamate + NH4(+) [RHEA:15889]
Step 1 of 3: carbamoyl-phosphate synthase (glutamine-hydrolyzing) (EC 6.3.5.5); carbamoyl-phosphate synthase (ammonia) (EC 6.3.4.16). Genes: carB (F9B16_22200, A0A6L3VSN9)
  hydrogencarbonate + L-glutamine + 2 ATP + H2O = carbamoyl phosphate + L-glutamate + 2 ADP + phosphate + 2 H(+) [RHEA:18633]
  hydrogencarbonate + NH4(+) + 2 ATP = carbamoyl phosphate + 2 ADP + phosphate + 2 H(+) [RHEA:18029]
Step 2 of 3: aspartate carbamoyltransferase (EC 2.1.3.2). Genes: pyrB (F9B16_22215, A0A6L3VZI7)
  carbamoyl phosphate + L-aspartate = N-carbamoyl-L-aspartate + phosphate + H(+) [RHEA:20013]
Step 3 of 3: dihydroorotase (EC 3.5.2.3). Genes: pyrC (F9B16_22210, A0A6L3VYF3)
  (S)-dihydroorotate + H2O = N-carbamoyl-L-aspartate + H(+) [RHEA:24296]

Sub-pathway: orotate from (S)-dihydroorotate (quinone route)
Step 1 of 1: dihydroorotate dehydrogenase (quinone) (EC 1.3.5.2). Genes: pyrD (F9B16_25300, A0A6L3VP00)
  (S)-dihydroorotate + a quinone = orotate + a quinol [RHEA:30187]

Sub-pathway: UMP from orotate
Step 1 of 2: orotate phosphoribosyltransferase (EC 2.4.2.10). Genes: pyrE (F9B16_27335, A0A6L3VSV2)
  orotidine 5'-phosphate + diphosphate = orotate + 5-phospho-alpha-D-ribose 1-diphosphate [RHEA:10380]
Step 2 of 2: orotidine-5'-phosphate decarboxylase (EC 4.1.1.23). Genes: pyrF (F9B16_22185, A0A6L3VTQ9)
  orotidine 5'-phosphate + H(+) = UMP + CO2 [RHEA:11596]

Not placed at a step:
Member. Genes: pyrD (F9B16_22190, A0A6L3VR28)
  (S)-dihydroorotate + A = orotate + AH2 [RHEA:18073]

Pathway: UMP biosynthesis via de novo pathway (pyrimidine metabolism) in Actinomadura montaniterrae.
